A KEGG organism pathway
Organism: Mycteria americana (wood stork) (Eukaryotes > Animals > Birds > other Neoaves)
Genes are placed on KEGG's reference pathway by orthology. The organism may not use every step.
Only part of this genome's gene assignments is listed here.

Reaction sequence 1 (genes listed for only part of it)
1. D-Ribulose 1,5-bisphosphate => 2-Phosphoglycolate + 3-Phospho-D-glycerate. Reaction R03140.
2. 2-Phosphoglycolate => Glycolate. 2-Phosphoglycolate + H2O <=> Glycolate + Orthophosphate (R01334, EC 3.1.3.18). Catalysed by phosphoglycolate phosphatase: PGP (142416038).
3. Glycolate + Oxygen <=> Glyoxylate + Hydrogen peroxide (R00475, EC 1.1.3.15). Catalysed by (S)-2-hydroxy-acid oxidase: HAO2 (142404785), HAO1 (142407847).
4. Hydrogen peroxide => Oxygen. 2 Hydrogen peroxide <=> Oxygen + 2 H2O (R00009, EC 1.11.1.6). Catalysed by catalase: CAT (142410076).
5. From the product of step 3: Glyoxylate + L-Glutamate => 2-Oxoglutarate + Glycine. Glycine + 2-Oxoglutarate <=> Glyoxylate + L-Glutamate (R00372, EC 2.6.1.44). Catalysed by alanine-glyoxylate transaminase / (R)-3-amino-2-methylpropionate-pyruvate transaminase: AGXT2 (142421786); alanine-glyoxylate transaminase / serine-glyoxylate transaminase / serine-pyruvate transaminase: AGXT (142413087).
  Alternative to step 5: Glyoxylate => Glycine. L-Alanine + Glyoxylate <=> Pyruvate + Glycine (R00369, EC 2.6.1.44). Catalysed by alanine-glyoxylate transaminase / (R)-3-amino-2-methylpropionate-pyruvate transaminase: AGXT2; alanine-glyoxylate transaminase / serine-glyoxylate transaminase / serine-pyruvate transaminase: AGXT.
6. Glycine => L-Serine. 5,10-Methylenetetrahydrofolate + Glycine + H2O <=> Tetrahydrofolate + L-Serine (R00945, EC 2.1.2.1). Catalysed by glycine hydroxymethyltransferase: SHMT1 (142416223), SHMT2 (142421071).
7. L-Serine + Glyoxylate <=> Hydroxypyruvate + Glycine (R00588, EC 2.6.1.45). Catalysed by alanine-glyoxylate transaminase / serine-glyoxylate transaminase / serine-pyruvate transaminase: AGXT.
8. Hydroxypyruvate => D-Glycerate. D-Glycerate + NAD+ <=> Hydroxypyruvate + NADH + H+ (R01388, EC 1.1.1.81). Catalysed by glyoxylate/hydroxypyruvate reductase: GRHPR (142421558). Alternatively: D-Glycerate + NADP+ <=> Hydroxypyruvate + NADPH + H+ (R01392, EC 1.1.1.79, 1.1.1.81). Catalysed by glyoxylate/hydroxypyruvate reductase: GRHPR.
9. D-Glycerate => 3-Phospho-D-glycerate. Reaction R01514.
10. From the product of step 7: Glycine => Ammonia. Glycine + Tetrahydrofolate + NAD+ <=> 5,10-Methylenetetrahydrofolate + Ammonia + CO2 + NADH + H+ (R01221, EC 1.4.1.27). Catalysed by glycine cleavage system P protein (glycine dehydrogenase): GLDC (142421939); dihydrolipoyl dehydrogenase: DLD (142404965); glycine cleavage system T protein (aminomethyltransferase): AMT (142415423); glycine cleavage system H protein: GCSH (142414040).

Reaction sequence 2 (genes listed for only part of it)
1. Acetyl-CoA + Oxaloacetate <=> Citrate. Citrate + CoA <=> Acetyl-CoA + H2O + Oxaloacetate (R00351, EC 2.3.3.1). Catalysed by citrate synthase: CS (142421022).
2. Citrate <=> cis-Aconitate. Citrate <=> cis-Aconitate + H2O (R01325, EC 4.2.1.3). Catalysed by aconitate hydratase: ACO2 (142408930), ACO1 (142421765).
3. cis-Aconitate <=> Isocitrate. Isocitrate <=> cis-Aconitate + H2O (R01900, EC 4.2.1.3). Catalysed by aconitate hydratase: ACO2, ACO1.
4. Isocitrate => Glyoxylate. Reaction R00479.
5. Acetyl-CoA + Glyoxylate => (S)-Malate. Reaction R00472 or R00473 then R10612.
6. (S)-Malate <=> Oxaloacetate. (S)-Malate + NAD+ <=> Oxaloacetate + NADH + H+ (R00342, EC 1.1.1.37). Catalysed by malate dehydrogenase: MDH1 (142407374); malate dehydrogenase: MDH2 (142417358).

Reaction sequence 3 (genes listed for only part of it)
1. Propanoyl-CoA => (S)-Methylmalonyl-CoA. ATP + Propanoyl-CoA + HCO3- <=> ADP + Orthophosphate + (S)-Methylmalonyl-CoA (R01859, EC 6.4.1.3). Catalysed by propionyl-CoA carboxylase alpha subunit: PCCA (142421581); propionyl-CoA carboxylase beta subunit: PCCB (142412398).
2. (S)-Methylmalonyl-CoA => (R)-Methylmalonyl-CoA. Reaction R02765.
3. (R)-Methylmalonyl-CoA <=> Succinyl-CoA (R00833, EC 5.4.99.2). Catalysed by methylmalonyl-CoA mutase: MMUT (142407957).

Further reactions
  Acetyl-CoA => Acetoacetyl-CoA. 2 Acetyl-CoA <=> CoA + Acetoacetyl-CoA (R00238, EC 2.3.1.9). Catalysed by acetyl-CoA C-acetyltransferase: ACAT1 (142404322), ACAT2 (142408491).
  Glycolate <=> Glyoxylate. Glycolate + NADP+ <=> Glyoxylate + NADPH + H+ (R00465, EC 1.1.1.79). Catalysed by glyoxylate/hydroxypyruvate reductase: GRHPR.
  L-Glutamate => L-Glutamine. ATP + L-Glutamate + Ammonia <=> ADP + Orthophosphate + L-Glutamine (R00253, EC 6.3.1.2). Catalysed by glutamine synthetase: GLUL (142412536), 142418188.
  Hydroxypyruvate <=> 2-Hydroxy-3-oxopropanoate (R01394, EC 5.3.1.22). Catalysed by hydroxypyruvate isomerase: HYI (142412781).
  D-Glycerate => 2-Phospho-D-glycerate. D-Glycerate + ATP <=> 2-Phospho-D-glycerate + ADP (R08572, EC 2.7.1.165). Catalysed by glycerate 2-kinase: GLYCTK (142415482).
  Acetate => Acetyl-CoA. ATP + Acetate + CoA <=> AMP + Diphosphate + Acetyl-CoA (R00235, EC 6.2.1.1). Catalysed by acetyl-CoA synthetase: ACSS1 (142407308), 142410521, ACSS2 (142416842).
  4-Hydroxy-2-oxoglutarate <=> Pyruvate + Glyoxylate (R00470, EC 4.1.3.16). Catalysed by 4-hydroxy-2-oxoglutarate aldolase: HOGA1 (142410899).

Name of this pathway: Glyoxylate and dicarboxylate metabolism - Mycteria americana (wood stork)
KEGG pathway mame00630
Class: Metabolism > Carbohydrate metabolism

Modules complete in this genome
  Glycine cleavage system (M00621)
